Organism: Allocatelliglobosispora scoriae. Proteins placed by automatic annotation (unreviewed entries).

Sub-pathway: heme O from protoheme
Step 1 of 1: heme o synthase (EC 2.5.1.141). Genes: ctaB (F4553_002617, A0A841BPD0)
  heme b + (2E,6E)-farnesyl diphosphate + H2O = Fe(II)-heme o + diphosphate [RHEA:28070]

Pathway: heme O biosynthesis (porphyrin-containing compound metabolism) in Allocatelliglobosispora scoriae.
